Fructose and mannose metabolism in Williamsia sp. Leaf354
Subsystem of Williamsia_sp__Leaf354_SEED_model (roschlec/phdproject), a genome-scale metabolic model of Williamsia sp. Leaf354. It holds 10 reactions and 14 genes.
The model file names no subsystems; reactions are grouped by the subsystem or pathway that their identifiers have in BiGG, VMH, KEGG or MetaCyc, so a group may be only a fragment of its pathway.

reaction | equation | compartment | EC | gene rule | PMID
GDP mannose 4 6 hydro lyase GDP 4 dehydro 6 deoxy D mannose forming | GDP-mannose → H2O + GDP-4-dehydro-D-rhamnose | cytosol_0 | 4.2.1.47 | fig|1736349.4.peg.2570 or fig|1736349.4.peg.2571 | -
GDP-L-fucose:NADP+ 4-oxidoreductase (3,5-epimerizing) | NADP + GDP-L-fucose ⇌ NADPH + H+ + GDP-4-dehydro-D-rhamnose | cytosol_0 | 1.1.1.271 | fig|1736349.4.peg.3763 | -
ATP:6-deoxy-L-galactose 1-phosphotransferase | ATP + L-Fucose ⇌ ADP + H+ + L-Fucose 1-phosphate | cytosol_0 | 2.7.1.52 | fig|1736349.4.peg.2067 | -
D-Glucitol:NAD+ 2-oxidoreductase | NAD + Sorbitol ⇌ NADH + H+ + D-Fructose | cytosol_0 | 1.1.1.124, 1.1.1.138, 1.1.1.14 | fig|1736349.4.peg.2407 | -
ATP:D-fructose 1-phosphotransferase | ATP + D-Fructose ⇌ ADP + H+ + D-fructose-1-phosphate | cytosol_0 | 2.7.1.3 | fig|1736349.4.peg.3141 or fig|1736349.4.peg.864 | -
ATP:D-fructose-1-phosphate 6-phosphotransferase | ATP + D-fructose-1-phosphate ⇌ ADP + H+ + D-fructose-1,6-bisphosphate | cytosol_0 | 2.7.1.56 | (fig|1736349.4.peg.2067 and unknown gene) or fig|1736349.4.peg.3186 | -
D-Fructose 1-phosphate D-glyceraldehyde-3-phosphate-lyase | D-fructose-1-phosphate ⇌ Glycerone-phosphate + D-Glyceraldehyde | cytosol_0 | 4.1.2.13 | fig|1736349.4.peg.4049 | -
ATP:D-glyceraldehyde 3-phosphotransferase | ATP + D-Glyceraldehyde ⇌ ADP + H+ + Glyceraldehyde3-phosphate | cytosol_0 | 2.7.1.28 | fig|1736349.4.peg.2495 | -
D-Mannitol:NAD+ 2-oxidoreductase | NAD + D-Mannitol ⇌ NADH + H+ + D-Fructose | cytosol_0 | 1.1.1.11, 1.1.1.124, 1.1.1.138 | fig|1736349.4.peg.2406 or fig|1736349.4.peg.860 | -
D-Mannose 6-phosphate 1,6-phosphomutase | D-mannose-6-phosphate ⇌ D-Mannose1-phosphate | cytosol_0 | 5.4.2.8 | fig|1736349.4.peg.3031 or fig|1736349.4.peg.2757 | -